MapMan bin: RNA processing > RNA surveillance > exosome complex > associated co-factor activities > RNA degradation surveillance factor (SOP1)
Species: Gossypium hirsutum
Database: MapMan bin assignment (PLAZA 5.0)
Identifier: 16.4.1.2.4
Parent bin: RNA processing > RNA surveillance > exosome complex > associated co-factor activities

Genes assigned to this bin (2):
- Gohir.D05G240100
- Gohir.A05G238100
